# Purine metabolism - Pseudomonas beijingensis
KEGG pathway pbej00230
Organism: Pseudomonas beijingensis (Prokaryotes > Bacteria > other Gammaproteobacteria > Pseudomonas)
Derived from the reference map by orthology, which does not show that the pathway is active here.
Only part of this genome's gene assignments is listed here.
Class: Metabolism > Nucleotide metabolism

Adenine ribonucleotide biosynthesis, IMP => ADP,ATP (module M00049, complete in this genome):
1. IMP => N6-(1,2-Dicarboxyethyl)-AMP. Reaction R01135.
2. N6-(1,2-Dicarboxyethyl)-AMP => AMP. N6-(1,2-Dicarboxyethyl)-AMP <=> Fumarate + AMP (R01083, EC 4.3.2.2). Catalysed by adenylosuccinate lyase: purB (PSH84_22720).
3. AMP <=> ADP. ATP + AMP <=> 2 ADP (R00127, EC 2.7.4.3). Catalysed by adenylate kinase: adk (PSH84_10070).
4. ADP <=> ATP. ATP + NDP <=> ADP + Nucleoside triphosphate (R00331, EC 2.7.4.6). Catalysed by nucleoside-diphosphate kinase: ndk (PSH84_09635).

De novo purine biosynthesis, PRPP + glutamine => IMP (module M00048, partly present):
1. 5-Phospho-alpha-D-ribose 1-diphosphate + L-Glutamine => 5-Phosphoribosylamine. 5-Phosphoribosylamine + Diphosphate + L-Glutamate <=> L-Glutamine + 5-Phospho-alpha-D-ribose 1-diphosphate + H2O (R01072, EC 2.4.2.14). Catalysed by amidophosphoribosyltransferase: purF (PSH84_23475).
2. 5-Phosphoribosylamine => 5'-Phosphoribosylglycinamide. ATP + 5-Phosphoribosylamine + Glycine <=> ADP + Orthophosphate + 5'-Phosphoribosylglycinamide (R04144, EC 6.3.4.13). Catalysed by phosphoribosylamine---glycine ligase: purD (PSH84_07890).
3. 5'-Phosphoribosylglycinamide => 5'-Phosphoribosyl-N-formylglycinamide. 10-Formyltetrahydrofolate + 5'-Phosphoribosylglycinamide <=> Tetrahydrofolate + 5'-Phosphoribosyl-N-formylglycinamide (R04325, EC 2.1.2.2). Catalysed by phosphoribosylglycinamide formyltransferase 1: purN (PSH84_03580). Alternatively: Formate + ATP + 5'-Phosphoribosylglycinamide <=> ADP + Orthophosphate + 5'-Phosphoribosyl-N-formylglycinamide (R06974, EC 6.3.1.21). Catalysed by phosphoribosylglycinamide formyltransferase 2: purT (PSH84_02135).
4. 5'-Phosphoribosyl-N-formylglycinamide => 2-(Formamido)-N1-(5'-phosphoribosyl)acetamidine. Reaction R04463.
5. 2-(Formamido)-N1-(5'-phosphoribosyl)acetamidine => Aminoimidazole ribotide. ATP + 2-(Formamido)-N1-(5'-phosphoribosyl)acetamidine <=> ADP + Orthophosphate + Aminoimidazole ribotide (R04208, EC 6.3.3.1). Catalysed by phosphoribosylformylglycinamidine cyclo-ligase: purM (PSH84_03585).
6. Aminoimidazole ribotide => 5-Carboxyamino-1-(5-phospho-D-ribosyl)imidazole. ATP + Aminoimidazole ribotide + HCO3- <=> ADP + Orthophosphate + 5-Carboxyamino-1-(5-phospho-D-ribosyl)imidazole (R07404, EC 6.3.4.18). Catalysed by 5-(carboxyamino)imidazole ribonucleotide synthase: PSH84_00565.
7. 5-Carboxyamino-1-(5-phospho-D-ribosyl)imidazole <=> 1-(5-Phospho-D-ribosyl)-5-amino-4-imidazolecarboxylate. Reaction R07405.
8. 1-(5-Phospho-D-ribosyl)-5-amino-4-imidazolecarboxylate <=> 1-(5'-Phosphoribosyl)-5-amino-4-(N-succinocarboxamide)-imidazole. Reaction R04591.
9. 1-(5'-Phosphoribosyl)-5-amino-4-(N-succinocarboxamide)-imidazole <=> 1-(5'-Phosphoribosyl)-5-amino-4-imidazolecarboxamide. 1-(5'-Phosphoribosyl)-5-amino-4-(N-succinocarboxamide)-imidazole <=> Fumarate + 1-(5'-Phosphoribosyl)-5-amino-4-imidazolecarboxamide (R04559, EC 4.3.2.2). Catalysed by adenylosuccinate lyase: purB.
10. 1-(5'-Phosphoribosyl)-5-amino-4-imidazolecarboxamide => 1-(5'-Phosphoribosyl)-5-formamido-4-imidazolecarboxamide. 10-Formyltetrahydrofolate + 1-(5'-Phosphoribosyl)-5-amino-4-imidazolecarboxamide <=> Tetrahydrofolate + 1-(5'-Phosphoribosyl)-5-formamido-4-imidazolecarboxamide (R04560, EC 2.1.2.3). Catalysed by phosphoribosylaminoimidazolecarboxamide formyltransferase / IMP cyclohydrolase: purH (PSH84_07895).
11. 1-(5'-Phosphoribosyl)-5-formamido-4-imidazolecarboxamide <=> IMP. IMP + H2O <=> 1-(5'-Phosphoribosyl)-5-formamido-4-imidazolecarboxamide (R01127, EC 3.5.4.10). Catalysed by phosphoribosylaminoimidazolecarboxamide formyltransferase / IMP cyclohydrolase: purH.

Adenine ribonucleotide degradation, AMP => Urate (module M00958, partly present):
1. AMP => IMP. Reaction R00181.
2. IMP => Inosine. IMP + H2O <=> Inosine + Orthophosphate (R01126, EC 3.1.3.5, 3.1.3.-). Catalysed by 5'/3'-nucleotidase: surE (PSH84_10370); GMP/IMP 5'-nucleotidase: yrfG (PSH84_06100).
3. From the substrate of step 1: AMP => Adenosine. AMP + H2O <=> Adenosine + Orthophosphate (R00183, EC 3.1.3.5). Catalysed by 5'/3'-nucleotidase: surE.
4. Adenosine => Inosine. Adenosine + H2O <=> Inosine + Ammonia (R01560, EC 3.5.4.4). Catalysed by purine-nucleoside/S-methyl-5'-thioadenosine phosphorylase / adenosine deaminase: pgeF (PSH84_24200).
5. Inosine <=> Hypoxanthine. Inosine + Orthophosphate <=> Hypoxanthine + alpha-D-Ribose 1-phosphate (R01863, EC 2.4.2.1). Catalysed by purine-nucleoside/S-methyl-5'-thioadenosine phosphorylase / adenosine deaminase: pgeF.
6. Hypoxanthine => Xanthine. Hypoxanthine + NAD+ + H2O <=> Xanthine + NADH + H+ (R01768, EC 1.17.1.4). Catalysed by xanthine dehydrogenase YagR molybdenum-binding subunit: PSH84_24535; xanthine dehydrogenase large subunit: xdhB (PSH84_13710).
7. Xanthine => Urate. Xanthine + NAD+ + H2O <=> Urate + NADH + H+ (R02103, EC 1.17.1.4). Catalysed by xanthine dehydrogenase YagR molybdenum-binding subunit: PSH84_24535; xanthine dehydrogenase large subunit: xdhB.

Purine degradation, xanthine => urea (module M00546, partly present):
1. Xanthine => Urate. Reaction R02103 (PSH84_24535, xdhB), as in step 7 of module M00958.
2. Urate => 5-Hydroxyisourate. Reaction R02106 or R09514.
3. 5-Hydroxyisourate => 5-Hydroxy-2-oxo-4-ureido-2,5-dihydro-1H-imidazole-5-carboxylate. 5-Hydroxyisourate + H2O <=> 5-Hydroxy-2-oxo-4-ureido-2,5-dihydro-1H-imidazole-5-carboxylate (R06601, EC 3.5.2.17). Catalysed by 5-hydroxyisourate hydrolase: uraH (PSH84_03970).
4. 5-Hydroxy-2-oxo-4-ureido-2,5-dihydro-1H-imidazole-5-carboxylate => (S)-Allantoin. 5-Hydroxy-2-oxo-4-ureido-2,5-dihydro-1H-imidazole-5-carboxylate <=> (S)-Allantoin + CO2 (R06604, EC 4.1.1.97). Catalysed by 2-oxo-4-hydroxy-4-carboxy-5-ureidoimidazoline decarboxylase: uraD (PSH84_03960).
5. (S)-Allantoin <=> Allantoate. (S)-Allantoin + H2O <=> Allantoate (R02425, EC 3.5.2.5). Catalysed by allantoinase: puuE (PSH84_03965).
6. Allantoate <=> Urea. Allantoate + H2O <=> (S)-Ureidoglycolate + Urea (R02422, EC 3.5.3.4). Catalysed by allantoicase: alc (PSH84_03955).

Guanine ribonucleotide biosynthesis, IMP => GDP,GTP (module M00050, partly present):
1. IMP => Xanthosine 5'-phosphate. IMP + NAD+ + H2O <=> Xanthosine 5'-phosphate + NADH + H+ (R01130, EC 1.1.1.205). Catalysed by IMP dehydrogenase: guaB (PSH84_09720).
2. Xanthosine 5'-phosphate => GMP. ATP + Xanthosine 5'-phosphate + Ammonia <=> AMP + Diphosphate + GMP (R01230, EC 6.3.5.2). Catalysed by GMP synthase (glutamine-hydrolysing): guaA (PSH84_09725). Alternatively: ATP + Xanthosine 5'-phosphate + L-Glutamine + H2O <=> AMP + Diphosphate + GMP + L-Glutamate (R01231, EC 6.3.5.2). Catalysed by GMP synthase (glutamine-hydrolysing): guaA.
3. GMP <=> GDP. Reaction R00332.
4. GDP <=> GTP. ATP + GDP <=> ADP + GTP (R00330, EC 2.7.4.6). Catalysed by nucleoside-diphosphate kinase: ndk.

Guanine ribonucleotide degradation, GMP => Urate (module M00959, partly present):
1. GMP => Guanosine. GMP + H2O <=> Guanosine + Orthophosphate (R01227, EC 3.1.3.5, 3.1.3.-). Catalysed by 5'/3'-nucleotidase: surE; GMP/IMP 5'-nucleotidase: yrfG.
2. Guanosine <=> Guanine. Guanosine + Orthophosphate <=> Guanine + alpha-D-Ribose 1-phosphate (R02147, EC 2.4.2.1). Catalysed by purine-nucleoside/S-methyl-5'-thioadenosine phosphorylase / adenosine deaminase: pgeF.
3. Guanine => Xanthine. Reaction R01676.
4. Xanthine => Urate. Reaction R02103 (PSH84_24535, xdhB), as in step 7 of module M00958.

Further reactions:
* AMP => Adenine. AMP + H2O <=> Adenine + D-Ribose 5-phosphate (R00182, EC 3.2.2.4). Catalysed by AMP nucleosidase: amn (PSH84_24725); pyrimidine/purine-5'-nucleotide nucleosidase: ppnN (PSH84_22245).
* dAMP <=> dADP. ATP + dAMP <=> ADP + dADP (R01547, EC 2.7.4.3). Catalysed by adenylate kinase: adk.
* dADP <=> dATP. ATP + dADP <=> ADP + dATP (R01137, EC 2.7.4.6). Catalysed by nucleoside-diphosphate kinase: ndk.
* dAMP <=> Deoxyadenosine. dAMP + H2O <=> Deoxyadenosine + Orthophosphate (R02088, EC 3.1.3.5). Catalysed by 5'/3'-nucleotidase: surE.
* Adenosine <=> Adenine. Adenosine + Orthophosphate <=> Adenine + alpha-D-Ribose 1-phosphate (R01561, EC 2.4.2.1). Catalysed by purine-nucleoside/S-methyl-5'-thioadenosine phosphorylase / adenosine deaminase: pgeF.
* Xanthosine 5'-phosphate => Xanthosine. Xanthosine 5'-phosphate + H2O <=> Xanthosine + Orthophosphate (R02719, EC 3.1.3.5). Catalysed by 5'/3'-nucleotidase: surE.
* Urea => HCO3- + Ammonia. Urea + 2 H2O <=> HCO3- + 2 Ammonia (R13420, EC 3.5.1.5). Catalysed by urease subunit gamma: ureA (PSH84_07745).
* ATP => AMP. ATP + H2O <=> AMP + Diphosphate (R00087, EC 3.6.1.9). Catalysed by nucleoside triphosphate diphosphatase: mazG (PSH84_03560).
* dGDP <=> dGTP. ATP + dGDP <=> ADP + dGTP (R01857, EC 2.7.4.6). Catalysed by nucleoside-diphosphate kinase: ndk.
* dGTP => dGMP. dGTP + H2O <=> dGMP + Diphosphate (R01855, EC 3.6.1.-). Catalysed by XTP/dITP diphosphohydrolase: rdgB (PSH84_26820).
* dGMP <=> Deoxyguanosine. dGMP + H2O <=> Deoxyguanosine + Orthophosphate (R01968, EC 3.1.3.5). Catalysed by 5'/3'-nucleotidase: surE.
* N6-Succino-2-amino-2'-deoxyadenylate => dZMP. N6-Succino-2-amino-2'-deoxyadenylate <=> dZMP + Fumarate (R12851, EC 4.3.2.2). Catalysed by adenylosuccinate lyase: purB.
* dZDP => dZTP. dZDP + ATP <=> dZTP + ADP (R12853, EC 2.7.4.6). Catalysed by nucleoside-diphosphate kinase: ndk.
* GTP => GMP. GTP + H2O <=> GMP + Diphosphate (R00426, EC 3.6.1.9). Catalysed by nucleoside triphosphate diphosphatase: mazG.
* GTP => Guanosine 3'-diphosphate 5'-triphosphate. ATP + GTP <=> AMP + Guanosine 3'-diphosphate 5'-triphosphate (R00429, EC 2.7.6.5). Catalysed by GTP pyrophosphokinase: relA (PSH84_03555); GTP diphosphokinase / guanosine-3',5'-bis(diphosphate) 3'-diphosphatase: spoT (PSH84_27935).
* Guanosine 3',5'-bis(diphosphate) <=> GDP. Guanosine 3',5'-bis(diphosphate) + H2O <=> GDP + Diphosphate (R00336, EC 3.1.7.2). Catalysed by GTP diphosphokinase / guanosine-3',5'-bis(diphosphate) 3'-diphosphatase: spoT.
* IDP <=> ITP. ATP + IDP <=> ADP + ITP (R00722, EC 2.7.4.6). Catalysed by nucleoside-diphosphate kinase: ndk.
* ITP => IMP. ITP + H2O <=> IMP + Diphosphate (R00720, EC 3.6.1.66). Catalysed by XTP/dITP diphosphohydrolase: rdgB; nucleoside triphosphate diphosphatase: mazG.
* ADP-ribose => D-Ribose 5-phosphate. ADP-ribose + H2O <=> AMP + D-Ribose 5-phosphate (R01054, EC 3.6.1.-). Catalysed by ADP compounds hydrolase: nudE (PSH84_06105).
* XTP => Xanthosine 5'-phosphate. XTP + H2O <=> Xanthosine 5'-phosphate + Diphosphate (R02720, EC 3.6.1.66). Catalysed by XTP/dITP diphosphohydrolase: rdgB.
* dIDP <=> dITP. ATP + dIDP <=> ADP + dITP (R03530, EC 2.7.4.6). Catalysed by nucleoside-diphosphate kinase: ndk.
* dITP => 2'-Deoxyinosine 5'-phosphate. dITP + H2O <=> 2'-Deoxyinosine 5'-phosphate + Diphosphate (R03531, EC 3.6.1.66). Catalysed by XTP/dITP diphosphohydrolase: rdgB.
* 3'-AMP => Adenosine. 3'-AMP + H2O <=> Adenosine + Orthophosphate (R01562, EC 3.1.3.6). Catalysed by 5'/3'-nucleotidase: surE.
* Guanosine 3'-phosphate => Guanosine. Guanosine 3'-phosphate + H2O <=> Guanosine + Orthophosphate (R02148, EC 3.1.3.6). Catalysed by 5'/3'-nucleotidase: surE.
* Sulfate => Adenylyl sulfate. ATP + Sulfate <=> Diphosphate + Adenylyl sulfate (R00529, EC 2.7.7.4). Catalysed by bifunctional enzyme CysN/CysC: cysN (PSH84_01210); sulfate adenylyltransferase subunit 2: cysD (PSH84_01205).
* Adenylyl sulfate => 3'-Phosphoadenylyl sulfate. ATP + Adenylyl sulfate <=> ADP + 3'-Phosphoadenylyl sulfate (R00509, EC 2.7.1.25). Catalysed by adenylylsulfate kinase: cysC (PSH84_07235); bifunctional enzyme CysN/CysC: cysN.

Modules complete in this genome:
* Adenine ribonucleotide biosynthesis, IMP => ADP,ATP (M00049)
